Pathway: Insulin resistance - Pteronotus mesoamericanus (Parnell's mustached bat)
KEGG pathway ppam04931
Organism: Pteronotus mesoamericanus (Parnell's mustached bat) (Eukaryotes > Animals > Mammals > Chiroptera)
The steps and any description are KEGG's general ones. This genome's genes are matched to them by orthology.
Class: Human Diseases > Endocrine and metabolic disease

Interactions and regulation (reference wiring, genes placed by orthology):
  Key: -> activation, -| inhibition, => induced expression, =| repressed expression, --- binding, -+- dissociation, ..> indirect effect, -/- lost interaction, ... state change.
  PTPN1/PTPN11/PTPRF -| INSR
  PTPN1/PTPN11/PTPRF -| IRS1 (dephosphorylation)
  INSR -> IRS1 (phosphorylation)
  IRS1 -> PIK3CD group (PIK3CD, PIK3CA, PIK3CB, PIK3R3, PIK3R1, PIK3R2)
  PIK3CD group -> PRKCZ
  INS -> RPS6KA6 group (RPS6KA6, RPS6KA1, RPS6KA3, RPS6KA2) (indirect effect)
  INS -> INSR
  RPS6KA6 group -> PPP1CB group (PPP1CB, PPP1CA, PPP1CC, PPP1R3A, PPP1R3B, PPP1R3C, PPP1R3D, PPP1R3E) (phosphorylation)
  PPP1CB group -> GYS1/GYS2 (dephosphorylation)
  GYS1/GYS2 -> Starch
  PRKCB -| INSR (phosphorylation)
  MTOR -> RPS6KB2/RPS6KB1 (phosphorylation)
  RPS6KB2/RPS6KB1 -| IRS1 (phosphorylation)
  GSK3B -| GYS1/GYS2 (phosphorylation)
  TRIB3 -| AKT1/AKT3/AKT2
  PRKAA2 group (PRKAA2, PRKAA1, PRKAB1, PRKAG3, PRKAG1, PRKAG2) -| ACACB (phosphorylation)
  Malonyl-CoA -| CPT1B
  N-Acylsphingosine -> PRKCQ/PRKCB/PRKCD; PTPA
  PRKCQ/PRKCB/PRKCD -| IRS1 (phosphorylation)
  PTPA -| AKT1/AKT3/AKT2 (dephosphorylation)
  INS -> NR1H3/NR1H2; SREBF1 (indirect effect)
  INSR -> IRS2 (phosphorylation)
  IRS1 -> PIK3CD group
  IRS2 -> PIK3CD group
  NR1H3/NR1H2 -> SREBF1 (indirect effect)
  SREBF1 => ACACB
  PPP1CB group -| PYGL/PYGM/PYGB (dephosphorylation, indirect effect)
  PYGL/PYGM/PYGB -> D-Glucose (indirect effect)
  D-Fructose ..> PPARGC1B
  D-Fructose -> MLXIPL/MLX/MLXIP (indirect effect)
  PPARGC1B -> SREBF1; MLXIPL/MLX/MLXIP
  MLXIPL/MLX/MLXIP => ACACB
  D-Glucose ..> PTPA
  PTPA -> MLXIPL/MLX/MLXIP (dephosphorylation)
  PPARGC1A -> PPARA
  PPARA -> TRIB3
  FOXO1 => PCK1/PCK2; G6PC2/G6PC3/G6PC1
  G6PC2/G6PC3/G6PC1 -> D-Glucose (indirect effect)
  PCK1/PCK2 -> D-Glucose (indirect effect)
  Malonyl-CoA -| CPT1A
  Diacylglycerol -> PRKCE; IKBKB
  PRKCE -> MAPK9/MAPK8/MAPK10
  PRKCE -| INSR (phosphorylation)
  MAPK9/MAPK8/MAPK10 -| IRS2 (phosphorylation)
  INSR -> OGT (phosphorylation)
  IRS1 -> PIK3CD group (phosphorylation)
  PIK3CD group -> Phosphatidylinositol-3,4,5-trisphosphate
  Phosphatidylinositol-3,4,5-trisphosphate -> PDPK1
  PDPK1 -> AKT1/AKT3/AKT2 (phosphorylation)
  AKT1/AKT3/AKT2 -> NOS3 (phosphorylation)
  AKT1/AKT3/AKT2 -| GSK3B; FOXO1 (phosphorylation)
  NOS3 -> Nitric oxide
  GYS1/GYS2 glycosylates OGT
  GYS1/GYS2 -> (Gal)3 (GlcNAc)4 (Man)3
  OGT -| IRS1; PIK3CD group; PDPK1; AKT1/AKT3/AKT2 (glycosylation)
  OGT glycosylates NOS3, GSK3B, NR1H3/NR1H2 and MLXIPL/MLX/MLXIP
  PTEN -| Phosphatidylinositol-3,4,5-trisphosphate (dephosphorylation)
  OGA -| OGT (indirect effect)
  IL6 -> STAT3 (indirect effect)
  STAT3 => SOCS3
  SOCS3 -| IRS1 (indirect effect)
  Nitric oxide -| IRS1
  TNF -> TNFRSF1A
  TNFRSF1A -> MAPK9/MAPK8/MAPK10; IKBKB (indirect effect)
  IKBKB phosphorylates NFKBIA
  IKBKB -| IRS1 (phosphorylation)
  NFKBIA -+- NFKB1/RELA
  NFKB1/RELA -> NOS3 (indirect effect)
  NFKB1/RELA => IL6; TNF
  NOS3 -> Nitric oxide (indirect effect)
  MAPK9/MAPK8/MAPK10 -| IRS1 (phosphorylation)
  SOCS3 ..> SREBF1
  SOCS3 -| IRS1; IRS2
  SREBF1 -| IRS2 (indirect effect)
  IKBKB -| IRS2 (phosphorylation)
  OGT glycosylates CRTC2 and FOXO1
  CRTC2 -> CREB1 group (CREB1, CREB3L4, CREB3L2, CREB3L3, CREB3, CREB3L1, CREB5)
  CREB1 group -> PPARGC1A (indirect effect)
  PPARGC1A -> OGT

Genes:
  PYGL (129066041): glycogen phosphorylase [K00688; EC 2.4.1.1]
  PYGM (129068601): glycogen phosphorylase [K00688; EC 2.4.1.1]
  PYGB (129081710): glycogen phosphorylase [K00688; EC 2.4.1.1]
  GYS1 (129082915): glycogen [starch] synthase, muscle [K00693; EC 2.4.1.11]
  GYS2 (129084980): glycogen [starch] synthase, liver [K00693; EC 2.4.1.11]
  GFPT2 (129065008): glutamine--fructose-6-phosphate aminotransferase [isomerizing] 2 [K00820; EC 2.6.1.16]
  GFPT1 (129086831): glutamine--fructose-6-phosphate aminotransferase [isomerizing] 1 isoform X1 [K00820; EC 2.6.1.16]
  PIK3CD (129075675): phosphatidylinositol 4,5-bisphosphate 3-kinase catalytic subunit delta isoform isoform X1 [K00922; EC 2.7.1.153]
  PIK3CA (129076577): phosphatidylinositol 4,5-bisphosphate 3-kinase catalytic subunit alpha isoform [K00922; EC 2.7.1.153]
  PIK3CB (129088291): phosphatidylinositol 4,5-bisphosphate 3-kinase catalytic subunit beta isoform [K00922; EC 2.7.1.153]
  G6PC2 (129061695): glucose-6-phosphatase 2 isoform X1 [K01084; EC 3.1.3.9]
  G6PC3 (129086656): glucose-6-phosphatase 3 isoform X1 [K01084; EC 3.1.3.9]
  G6PC1 (129086886): glucose-6-phosphatase catalytic subunit 1 [K01084; EC 3.1.3.9]
  PTEN (129069750): phosphatidylinositol 3,4,5-trisphosphate 3-phosphatase and dual-specificity protein phosphatase PTEN [K01110; EC 3.1.3.16, 3.1.3.48, 3.1.3.67]
  PCK1 (129070603): phosphoenolpyruvate carboxykinase, cytosolic [GTP] [K01596; EC 4.1.1.32]
  PCK2 (129074148): phosphoenolpyruvate carboxykinase [GTP], mitochondrial [K01596; EC 4.1.1.32]
  ACACB (129087286): acetyl-CoA carboxylase 2 isoform X1 [K01946; EC 6.4.1.2, 6.3.4.14, 2.1.3.15]
  NFKB1 (129085322): nuclear factor NF-kappa-B p105 subunit isoform X1 [K02580]
  PIK3R3 (129069407): phosphatidylinositol 3-kinase regulatory subunit gamma isoform X1 [K02649]
  PIK3R1 (129074590): phosphatidylinositol 3-kinase regulatory subunit alpha isoform X1 [K02649]
  PIK3R2 (129074969): phosphatidylinositol 3-kinase regulatory subunit beta [K02649]
  GSK3B (129069640): glycogen synthase kinase-3 beta isoform X1 [K03083; EC 2.7.11.26]
  TNF (129066972): tumor necrosis factor [K03156]
  TNFRSF1A (129071418): tumor necrosis factor receptor superfamily member 1A [K03158]
  RPS6KA6 (129065331): ribosomal protein S6 kinase alpha-6 isoform X1 [K04373; EC 2.7.11.1]
  RPS6KA1 (129069204): ribosomal protein S6 kinase alpha-1 isoform X1 [K04373; EC 2.7.11.1]
  RPS6KA3 (129076934): ribosomal protein S6 kinase alpha-3 isoform X1 [K04373; EC 2.7.11.1]
  RPS6KA2 (129088189): ribosomal protein S6 kinase alpha-2 [K04373; EC 2.7.11.1]
  MAPK9 (129065007): mitogen-activated protein kinase 9 isoform X1 [K04440; EC 2.7.11.24]
  MAPK8 (129069687): mitogen-activated protein kinase 8 isoform X1 [K04440; EC 2.7.11.24]
  MAPK10 (129085376): mitogen-activated protein kinase 10 isoform X1 [K04440; EC 2.7.11.24]
  AKT1 (129066231): RAC-alpha serine/threonine-protein kinase [K04456; EC 2.7.11.1]
  AKT3 (129073033): RAC-gamma serine/threonine-protein kinase [K04456; EC 2.7.11.1]
  AKT2 (129076641): RAC-beta serine/threonine-protein kinase [K04456; EC 2.7.11.1]
  INS (129068502): insulin [K04526]
  INSR (129064990): insulin receptor isoform X1 [K04527; EC 2.7.10.1]
  RPS6KB2 (129068535): ribosomal protein S6 kinase beta-2 isoform X1 [K04688; EC 2.7.11.1]
  RPS6KB1 (129071563): ribosomal protein S6 kinase beta-1 isoform X1 [K04688; EC 2.7.11.1]
  STAT3 (129086937): signal transducer and activator of transcription 3 isoform X1 [K04692]
  SOCS3 (129086506): suppressor of cytokine signaling 3 [K04696]
  NFKBIA (129082066): NF-kappa-B inhibitor alpha [K04734]
  RELA (129068571): transcription factor p65 [K04735]
  IL6 (129063428): interleukin-6 [K05405]
  PTPRF (129069373): receptor-type tyrosine-protein phosphatase F isoform X1 [K05695; EC 3.1.3.48]
  PTPN1 (129070618): tyrosine-protein phosphatase non-receptor type 1 [K05696; EC 3.1.3.48]
  CREB1 (129080390): cyclic AMP-responsive element-binding protein 1 isoform X1 [K05870]
  PRKCD (129087905): protein kinase C delta type isoform X1 [K06068; EC 2.7.11.13]
  CD36 (129063347): platelet glycoprotein 4 [K06259]
  PPP1CB (129066652): serine/threonine-protein phosphatase PP1-beta catalytic subunit [K06269; EC 3.1.3.16]
  PPP1CA (129068538): serine/threonine-protein phosphatase PP1-alpha catalytic subunit [K06269; EC 3.1.3.16]
  PPP1CC (129087372): serine/threonine-protein phosphatase PP1-gamma catalytic subunit [K06269; EC 3.1.3.16]
  PDPK1 (129083615): 3-phosphoinositide-dependent protein kinase 1 isoform X1 [K06276; EC 2.7.11.1]
  IRS2 (129071212): insulin receptor substrate 2 isoform X1 [K07187]
  PPP1R3A (129063124): protein phosphatase 1 regulatory subunit 3A [K07189]
  PPP1R3B (129064847): protein phosphatase 1 regulatory subunit 3B isoform X1 [K07189]
  PPP1R3C (129070013): protein phosphatase 1 regulatory subunit 3C [K07189]
  PPP1R3D (129070401): protein phosphatase 1 regulatory subunit 3D [K07189]
  PPP1R3E (129074141): protein phosphatase 1 regulatory subunit 3E [K07189]
  SLC2A4 (129072310): solute carrier family 2, facilitated glucose transporter member 4 [K07191]
  SREBF1 (129068750): sterol regulatory element-binding protein 1 isoform X1 [K07197]
  PRKAA2 (129070681): 5'-AMP-activated protein kinase catalytic subunit alpha-2 isoform X1 [K07198; EC 2.7.11.31]
  PRKAA1 (129079006): 5'-AMP-activated protein kinase catalytic subunit alpha-1 [K07198; EC 2.7.11.31]
  PRKAB1 (129087246): 5'-AMP-activated protein kinase subunit beta-1 isoform X1 [K07199]
  PRKAG3 (129080341): 5'-AMP-activated protein kinase subunit gamma-3 isoform X1 [K07200]
  PRKAG1 (129084876): 5'-AMP-activated protein kinase subunit gamma-1 isoform X1 [K07200]
  PRKAG2 (129086754): 5'-AMP-activated protein kinase subunit gamma-2 isoform X1 [K07200]
  FOXO1 (129080954): forkhead box protein O1 [K07201]
  PPARGC1A (129077553): peroxisome proliferator-activated receptor gamma coactivator 1-alpha isoform X1 [K07202]
  MTOR (129075656): serine/threonine-protein kinase mTOR [K07203; EC 2.7.11.1]
  IKBKB (129064790): inhibitor of nuclear factor kappa-B kinase subunit beta isoform X1 [K07209; EC 2.7.11.10]
  PTPN11 (129087362): tyrosine-protein phosphatase non-receptor type 11 isoform X1 [K07293; EC 3.1.3.48]
  PPARA (129077896): peroxisome proliferator-activated receptor alpha isoform X1 [K07294]
  SLC2A1 (129069366): solute carrier family 2, facilitated glucose transporter member 1 isoform X1 [K07299]
  SLC2A2 (129076313): solute carrier family 2, facilitated glucose transporter member 2 [K07593]
  NR1H2 (129082958): liver X receptor beta [K08535]
  NR1H3 (129081432): oxysterols receptor LXR-alpha isoform X1 [K08536]
  SLC27A1 (129074962): long-chain fatty acid transport protein 1 [K08745; EC 6.2.1.-]
  SLC27A4 (129079237): long-chain fatty acid transport protein 4 [K08745; EC 6.2.1.-]
  SLC27A2 (129064256): long-chain fatty acid transport protein 2 [K08746; EC 6.2.1.-, 6.2.1.3]
  SLC27A5 (129066277): long-chain fatty acid transport protein 5 [K08748; EC 6.2.1.7]
  SLC27A6 (129083473): LOW QUALITY PROTEIN: long-chain fatty acid transport protein 6 [K08749]
  CPT1A (129068527): carnitine O-palmitoyltransferase 1, liver isoform [K08765; EC 2.3.1.21]
  SLC27A3 (129062422): long-chain fatty acid transport protein 3 [K08772; EC 6.2.1.-]
  CREB5 (129063111): cyclic AMP-responsive element-binding protein 5 [K09047]
  CREB3L4 (129062388): LOW QUALITY PROTEIN: cyclic AMP-responsive element-binding protein 3-like protein 4 [K09048]
  CREB3L2 (129062851): cyclic AMP-responsive element-binding protein 3-like protein 2 isoform X1 [K09048]
  CREB3L3 (129078156): cyclic AMP-responsive element-binding protein 3-like protein 3 isoform X1 [K09048]
  CREB3 (129079431): cyclic AMP-responsive element-binding protein 3 isoform X1 [K09048]
  CREB3L1 (129081516): cyclic AMP-responsive element-binding protein 3-like protein 1 [K09048]
  MLXIPL (129083777): LOW QUALITY PROTEIN: carbohydrate-responsive element-binding protein [K09113]
  MLX (129087021): max-like protein X isoform X1 [K09113]
  MLXIP (129087455): MLX-interacting protein [K09113]
  OGT (129071139): protein O-GlcNAc transferase [K09667; EC 2.4.1.255]
  AGT (129073055): angiotensinogen [K09821]
  NOS3 (129086753): nitric oxide synthase, endothelial [K13242; EC 1.14.13.39]
  OGA (129077132): protein O-GlcNAcase / histone acetyltransferase [K15719; EC 3.2.1.169, 2.3.1.48]
  IRS1 (129080305): insulin receptor substrate 1 [K16172]
  CRTC2 (129062167): CREB-regulated transcription coactivator 2 isoform X1 [K16333]
  PTPA (129079214): serine\/threonine-protein phosphatase 2A activator [K17605]
  TBC1D4 (129080916): TBC1 domain family member 4 [K17902]
  PPARGC1B (129066554): peroxisome proliferator-activated receptor gamma coactivator 1-beta [K17962]
  PRKCE (129065757): protein kinase C epsilon type isoform X1 [K18050; EC 2.7.11.13]
  PRKCQ (129087139): protein kinase C theta type isoform X1 [K18052; EC 2.7.11.13]
  PRKCZ (129079095): protein kinase C zeta type isoform X1 [K18952; EC 2.7.11.13]
  TRIB3 (129070939): tribbles homolog 3 [K19518]
  CPT1B (129068306): carnitine O-palmitoyltransferase 1, muscle isoform [K19523; EC 2.3.1.21]
  PRKCB (129076731): protein kinase C beta type isoform X1 [K19662; EC 2.7.11.13]
